# Cell cycle organisation > mitosis and meiosis > chromosome segregation > centromere assembly and maintenance > chromosome passenger complex (CPC) > component INCENP/WYRD

Organism: Oryza alta
Source: MapMan bin assignment (PLAZA 5.0)

Genes assigned to this bin (5):
GWHGAZTO049096 GWHGAZTO098353 GWHGAZTO095742 GWHGAZTO049101 GWHGAZTO051934

Identifier: 13.3.2.2.1.2
Parent bin: Cell cycle organisation > mitosis and meiosis > chromosome segregation > centromere assembly and maintenance > chromosome passenger complex (CPC)
